Lipid IV(A) biosynthesis in Vibrio scophthalmi

Class: Glycolipid biosynthesis. Proteins placed by automatic annotation (unreviewed entries).

Sub-pathway: lipid IV(A) from (3R)-3-hydroxytetradecanoyl-[acyl-carrier-protein] and UDP-N-acetyl-alpha-D-glucosamine
Step 1 of 6: acyl-[acyl-carrier-protein]--UDP-N-acetylglucosamine O-acyltransferase (EC 2.3.1.129). Genes: lpxA (VSVS05_02125, A0A1B1NLY9)
  a (3R)-hydroxyacyl-[ACP] + UDP-N-acetyl-alpha-D-glucosamine = a UDP-3-O-[(3R)-3-hydroxyacyl]-N-acetyl-alpha-D-glucosamine + holo-[ACP] [RHEA:67812]
Step 2 of 6: UDP-3-O-acyl-N-acetylglucosamine deacetylase (EC 3.5.1.108). Genes: lpxC (VSVS05_00382, A0A1B1NRC3)
  a UDP-3-O-[(3R)-3-hydroxyacyl]-N-acetyl-alpha-D-glucosamine + H2O = a UDP-3-O-[(3R)-3-hydroxyacyl]-alpha-D-glucosamine + acetate [RHEA:67816]
Step 4 of 6: UDP-2,3-diacylglucosamine diphosphatase (EC 3.6.1.54). Genes: lpxH (VSVS05_00776, A0A1C7F882)
  UDP-2-N,3-O-bis[(3R)-3-hydroxytetradecanoyl]-alpha-D-glucosamine + H2O = 2-N,3-O-bis[(3R)-3-hydroxytetradecanoyl]-alpha-D-glucosaminyl 1-phosphate + UMP + 2 H(+) [RHEA:25213]
Step 6 of 6: tetraacyldisaccharide 4'-kinase (EC 2.7.1.130). Genes: lpxK (VSVS05_01631, A0A1C7F9U7)
  a lipid A disaccharide + ATP = a lipid IVA + ADP + H(+) [RHEA:67840]
